1-deoxy-D-xylulose 5-phosphate biosynthesis in Halodesulfovibrio marinisediminis DSM 17456

Class: Metabolic intermediate biosynthesis. Proteins placed by automatic annotation (unreviewed entries).

Sub-pathway: 1-deoxy-D-xylulose 5-phosphate from D-glyceraldehyde 3-phosphate and pyruvate
Step 1 of 1: 1-deoxy-D-xylulose-5-phosphate synthase (EC 2.2.1.7). Genes: dxs (SAMN02745161_0321, A0A1N6DMT7)
  D-glyceraldehyde 3-phosphate + pyruvate + H(+) = 1-deoxy-D-xylulose 5-phosphate + CO2 [RHEA:12605]
